Organism: Physcomitrium patens
Source: MapMan bin assignment (PLAZA 5.0)

Genes assigned to this bin (1):
- LOC112277011 (peter Pan-like protein)

MapMan bin: Protein biosynthesis > ribosome biogenesis > large ribosomal subunit (LSU) > LSU processome > pre-60S ribosomal subunit nuclear assembly > assembly factor (SSF1)
Identifier: 17.1.2.2.1.1
Parent bin: Protein biosynthesis > ribosome biogenesis > large ribosomal subunit (LSU) > LSU processome > pre-60S ribosomal subunit nuclear assembly
